Serotonin biosynthesis in Oncorhynchus tshawytscha

Class: Aromatic compound metabolism. Proteins placed by automatic annotation (unreviewed entries).

Sub-pathway: serotonin from L-tryptophan
Step 1 of 2: tryptophan 5-monooxygenase (EC 1.14.16.4). Genes: LOC112249279 (A0A8C8CI44), TPH2 (A0A8C8CIW5), LOC112236633 (A0A8C8G5T4)
  (6R)-L-erythro-5,6,7,8-tetrahydrobiopterin + L-tryptophan + O2 = 5-hydroxy-L-tryptophan + (4aS,6R)-4a-hydroxy-L-erythro-5,6,7,8-tetrahydrobiopterin [RHEA:16709]
